A KEGG organism pathway
Organism: Mobiluncus curtisii (Prokaryotes > Bacteria > Actinomycetota > Mobiluncus)
Derived from the reference map by orthology, which does not show that the pathway is active here.

[Genes]
  mfd (HMPREF0573_10454): transcription-repair coupling factor [K03723; EC 5.6.2.4]
  uvrA (HMPREF0573_11684): excinuclease ABC, A subunit [K03701]
  uvrB (HMPREF0573_11676): excinuclease ABC, B subunit [K03702]
  uvrC (HMPREF0573_11816): excinuclease ABC, C subunit [K03703]
  HMPREF0573_10083: UvrD/REP helicase [K03657; EC 5.6.2.4]
  HMPREF0573_10117: putative ATP-dependent DNA helicase PcrA [K03657; EC 5.6.2.4]
  HMPREF0573_10153: UvrD/REP helicase [K03657; EC 5.6.2.4]
  HMPREF0573_10207: UvrD/REP helicase [K03657; EC 5.6.2.4]
  ligA (HMPREF0573_10008): DNA ligase (NAD+) [K01972; EC 6.5.1.2]

This pathway is Nucleotide excision repair - Mobiluncus curtisii.
KEGG pathway mcu03420
Class: Genetic Information Processing > Replication and repair
